Pathway: ABC transporters - Hyla sarda (Sardinian treefrog)
KEGG pathway hsq02010
Organism: Hyla sarda (Sardinian treefrog) (Eukaryotes > Animals > Amphibians > Anura)
Projected from a reference pathway through KEGG orthologs, so not all of it need apply to this organism.
Only part of this genome's gene assignments is listed here.
Class: Environmental Information Processing > Membrane transport

The ATP-binding cassette (ABC) transporters form one of the largest known protein families, and are widespread in bacteria, archaea, and eukaryotes. They couple ATP hydrolysis to active transport of a wide variety of substrates such as ions, sugars, lipids, sterols, peptides, proteins, and drugs. The structure of a prokaryotic ABC transporter usually consists of three components; typically two integral membrane proteins each having six transmembrane segments, two peripheral proteins that bind and hydrolyze ATP, and a periplasmic (or lipoprotein) substrate-binding protein. Many of the genes for the three components form operons as in fact observed in many bacterial and archaeal genomes. On the other hand, in a typical eukaryotic ABC transporter, the membrane spanning protein and the ATP-binding protein are fused, forming a multi-domain protein with the membrane-spanning domain (MSD) and the nucleotide-binding domain (NBD).

Genes
- CFTR (130369098): cystic fibrosis transmembrane conductance regulator [K05031; EC 5.6.1.6]
- 130305904: ATP-binding cassette subfamily C (CFTR/MRP) member 8 [K05032]
- ABCA1 (130273420): ATP-binding cassette, subfamily A (ABC1), member 1 [K05641]
- ABCA3 (130283903): ATP-binding cassette, subfamily A (ABC1), member 3 [K05643]
- ABCA4 (130275300): ATP-binding cassette, subfamily A (ABC1), member 4 [K05644]
- 130273000: ATP-binding cassette, subfamily B (MDR/TAP), member 1 [K05658; EC 7.6.2.2]
- ABCB6 (130285450): ATP-binding cassette, subfamily B (MDR/TAP), member 6 [K05661]
- ABCB7 (130290531): ATP-binding cassette, subfamily B (MDR/TAP), member 7 [K05662]
- 130284387: bile salt export pump-like isoform X1 [K05664]
- 130285007: ATP-binding cassette, subfamily C (CFTR/MRP), member 1 [K05665; EC 7.6.2.3]
- ABCC1 (130285127): ATP-binding cassette, subfamily C (CFTR/MRP), member 1 [K05665; EC 7.6.2.3]
- ABCC3 (130297547): ATP-binding cassette, subfamily C (CFTR/MRP), member 3 [K05667]
- ABCC5 (130361915): ATP-binding cassette, subfamily C (CFTR/MRP), member 5 [K05668]
- 130357055: ATP-binding cassette, subfamily C (CFTR/MRP), member 13 [K05670]
- ABCC4 (130355455): ATP-binding cassette, subfamily C (CFTR/MRP), member 4 [K05673]
- ABCD1 (130291317): ATP-binding cassette, subfamily D (ALD), member 1 [K05675; EC 7.6.2.4]
- ABCD2 (130369016): ATP-binding cassette, subfamily D (ALD), member 2 [K05676; EC 7.6.2.4]
- ABCD3 (130275299): ATP-binding cassette, subfamily D (ALD), member 3 [K05677; EC 7.6.2.4]
- ABCG1 (130357191): ATP-binding cassette, subfamily G (WHITE), member 1 [K05679]
- ABCG4 (130294046): ATP-binding cassette, subfamily G (WHITE), member 4 [K05680]
